# Fatty acid biosynthesis - Auritidibacter ignavus
KEGG pathway aig00061
Organism: Auritidibacter ignavus (Prokaryotes > Bacteria > Actinomycetota > Auritidibacter)
The steps and any description are KEGG's general ones. This genome's genes are matched to them by orthology.
Only part of this genome's gene assignments is listed here.
Class: Metabolism > Lipid metabolism

[Fatty acid biosynthesis, initiation (module M00082, partly present)]
1. Acetyl-CoA <=> Malonyl-CoA. ATP + Acetyl-CoA + HCO3- <=> ADP + Orthophosphate + Malonyl-CoA (R00742, EC 6.4.1.2). Catalysed by acetyl-CoA/propionyl-CoA/long-chain acyl-CoA carboxylase, biotin carboxylase, biotin carboxyl carrier protein: QDX25_05555, QDX25_10935.
2. Malonyl-CoA => Malonyl-[acyl-carrier protein]. Malonyl-CoA + Acyl-carrier protein <=> CoA + Malonyl-[acyl-carrier protein] (R01626, EC 2.3.1.39). Catalysed by [acyl-carrier-protein] S-malonyltransferase: QDX25_01560.
3. From the substrate of step 1: Acetyl-CoA => Acetyl-[acyl-carrier protein]. Reaction R01624.
4. Acetyl-[acyl-carrier protein] + Malonyl-[acyl-carrier protein] => Acetoacetyl-[acp]. Acetyl-[acyl-carrier protein] + Malonyl-[acyl-carrier protein] <=> Acetoacetyl-[acp] + CO2 + Acyl-carrier protein (R04355, EC 2.3.1.179). Catalysed by 3-oxoacyl-[acyl-carrier-protein] synthase II: fabF (QDX25_01545), QDX25_05640.
* Alternative to steps 3-4: Acetyl-CoA + Malonyl-[acyl-carrier protein] => Acetoacetyl-[acp]. Acetyl-CoA + Malonyl-[acyl-carrier protein] <=> Acetoacetyl-[acp] + CoA + CO2 (R10707, EC 2.3.1.180). Catalysed by 3-oxoacyl-[acyl-carrier-protein] synthase III: QDX25_01555, QDX25_11485.

[Further reactions]
* Acetoacetyl-[acp] <=> (3R)-3-Hydroxybutanoyl-[acyl-carrier protein]. (3R)-3-Hydroxybutanoyl-[acyl-carrier protein] + NADP+ <=> Acetoacetyl-[acp] + NADPH + H+ (R04533, EC 1.1.1.100). Catalysed by 3-oxoacyl-[acyl-carrier protein] reductase: fabG (QDX25_02735), QDX25_02835, fabG (QDX25_08835).
* Butyryl-[acp] + Malonyl-[acyl-carrier protein] => 3-Oxohexanoyl-[acp]. Butyryl-[acp] + Malonyl-[acyl-carrier protein] <=> 3-Oxohexanoyl-[acp] + CO2 + Acyl-carrier protein (R04952, EC 2.3.1.179). Catalysed by 3-oxoacyl-[acyl-carrier-protein] synthase II: fabF, QDX25_05640.
* 3-Oxohexanoyl-[acp] <=> (3R)-3-Hydroxyhexanoyl-[acyl-carrier protein]. (3R)-3-Hydroxyhexanoyl-[acyl-carrier protein] + NADP+ <=> 3-Oxohexanoyl-[acp] + NADPH + H+ (R04953, EC 1.1.1.100). Catalysed by 3-oxoacyl-[acyl-carrier protein] reductase: fabG, QDX25_02835.
* Hexanoyl-[acp] + Malonyl-[acyl-carrier protein] => 3-Oxooctanoyl-[acp]. Hexanoyl-[acp] + Malonyl-[acyl-carrier protein] <=> 3-Oxooctanoyl-[acp] + CO2 + Acyl-carrier protein (R04957, EC 2.3.1.179). Catalysed by 3-oxoacyl-[acyl-carrier-protein] synthase II: fabF, QDX25_05640.
* 3-Oxooctanoyl-[acp] <=> (3R)-3-Hydroxyoctanoyl-[acyl-carrier protein]. (3R)-3-Hydroxyoctanoyl-[acyl-carrier protein] + NADP+ <=> 3-Oxooctanoyl-[acp] + NADPH + H+ (R04536, EC 1.1.1.100). Catalysed by 3-oxoacyl-[acyl-carrier protein] reductase: fabG, QDX25_02835.
* Octanoyl-[acp] + Malonyl-[acyl-carrier protein] => 3-Oxodecanoyl-[acp]. Octanoyl-[acp] + Malonyl-[acyl-carrier protein] <=> 3-Oxodecanoyl-[acp] + CO2 + Acyl-carrier protein (R04960, EC 2.3.1.179). Catalysed by 3-oxoacyl-[acyl-carrier-protein] synthase II: fabF, QDX25_05640.
* 3-Oxodecanoyl-[acp] <=> (3R)-3-Hydroxydecanoyl-[acyl-carrier protein]. (3R)-3-Hydroxydecanoyl-[acyl-carrier protein] + NADP+ <=> 3-Oxodecanoyl-[acp] + NADPH (R04534, EC 1.1.1.100). Catalysed by 3-oxoacyl-[acyl-carrier protein] reductase: fabG, QDX25_02835.
* Decanoyl-[acp] + Malonyl-[acyl-carrier protein] => 3-Oxododecanoyl-[acp]. Decanoyl-[acp] + Malonyl-[acyl-carrier protein] <=> 3-Oxododecanoyl-[acp] + CO2 + Acyl-carrier protein (R04963, EC 2.3.1.179). Catalysed by 3-oxoacyl-[acyl-carrier-protein] synthase II: fabF, QDX25_05640.
* 3-Oxododecanoyl-[acp] <=> (3R)-3-Hydroxydodecanoyl-[acyl-carrier protein]. (3R)-3-Hydroxydodecanoyl-[acyl-carrier protein] + NADP+ <=> 3-Oxododecanoyl-[acp] + NADPH + H+ (R04964, EC 1.1.1.100). Catalysed by 3-oxoacyl-[acyl-carrier protein] reductase: fabG, QDX25_02835.
* Dodecanoyl-[acyl-carrier protein] + Malonyl-[acyl-carrier protein] => 3-Oxotetradecanoyl-[acp]. Dodecanoyl-[acyl-carrier protein] + Malonyl-[acyl-carrier protein] <=> 3-Oxotetradecanoyl-[acp] + CO2 + Acyl-carrier protein (R04726, EC 2.3.1.179). Catalysed by 3-oxoacyl-[acyl-carrier-protein] synthase II: fabF, QDX25_05640.
* 3-Oxotetradecanoyl-[acp] <=> (3R)-3-Hydroxytetradecanoyl-[acyl-carrier protein]. (3R)-3-Hydroxytetradecanoyl-[acyl-carrier protein] + NADP+ <=> 3-Oxotetradecanoyl-[acp] + NADPH + H+ (R04566, EC 1.1.1.100). Catalysed by 3-oxoacyl-[acyl-carrier protein] reductase: fabG, QDX25_02835.
* Tetradecanoyl-[acp] + Malonyl-[acyl-carrier protein] => 3-Oxohexadecanoyl-[acp]. Tetradecanoyl-[acp] + Malonyl-[acyl-carrier protein] <=> 3-Oxohexadecanoyl-[acp] + CO2 + Acyl-carrier protein (R04968, EC 2.3.1.179). Catalysed by 3-oxoacyl-[acyl-carrier-protein] synthase II: fabF, QDX25_05640.
* 3-Oxohexadecanoyl-[acp] <=> (3R)-3-Hydroxypalmitoyl-[acyl-carrier protein]. (3R)-3-Hydroxypalmitoyl-[acyl-carrier protein] + NADP+ <=> 3-Oxohexadecanoyl-[acp] + NADPH + H+ (R04543, EC 1.1.1.100). Catalysed by 3-oxoacyl-[acyl-carrier protein] reductase: fabG, QDX25_02835.
* Hexadecanoic acid => Palmitoyl-CoA. ATP + Hexadecanoic acid + CoA <=> AMP + Palmitoyl-CoA + Diphosphate (R01280, EC 6.2.1.3). Catalysed by long-chain-fatty-acid---CoA ligase: QDX25_04220, QDX25_06045, QDX25_07865, QDX25_08820, QDX25_10130.
* Acyl-[acyl-carrier protein] + Malonyl-[acyl-carrier protein] => 3-Oxoacyl-[acyl-carrier protein]. Acyl-[acyl-carrier protein] + Malonyl-[acyl-carrier protein] <=> 3-Oxoacyl-[acyl-carrier protein] + CO2 + Acyl-carrier protein (R02768, EC 2.3.1.179). Catalysed by 3-oxoacyl-[acyl-carrier-protein] synthase II: fabF, QDX25_05640.
* 3-Oxoacyl-[acyl-carrier protein] <=> (3R)-3-Hydroxyacyl-[acyl-carrier protein]. (3R)-3-Hydroxyacyl-[acyl-carrier protein] + NADP+ <=> 3-Oxoacyl-[acyl-carrier protein] + NADPH + H+ (R02767, EC 1.1.1.100). Catalysed by 3-oxoacyl-[acyl-carrier protein] reductase: fabG, QDX25_02835.
* Hexadecanoyl-[acp] + Malonyl-[acyl-carrier protein] => 3-Oxostearoyl-[acp]. Hexadecanoyl-[acp] + Malonyl-[acyl-carrier protein] <=> 3-Oxostearoyl-[acp] + Acyl-carrier protein + CO2 (R07762, EC 2.3.1.179). Catalysed by 3-oxoacyl-[acyl-carrier-protein] synthase II: fabF, QDX25_05640.
* 3-Oxostearoyl-[acp] <=> (3R)-3-Hydroxyoctadecanoyl-[acyl-carrier protein]. 3-Oxostearoyl-[acp] + NADPH + H+ <=> (3R)-3-Hydroxyoctadecanoyl-[acyl-carrier protein] + NADP+ (R07763, EC 1.1.1.100). Catalysed by 3-oxoacyl-[acyl-carrier protein] reductase: fabG, QDX25_02835.
* Long-chain fatty acid => Long-chain acyl-CoA. ATP + Long-chain fatty acid + CoA <=> AMP + Diphosphate + Long-chain acyl-CoA (R00390, EC 6.2.1.3). Catalysed by long-chain-fatty-acid---CoA ligase: QDX25_04220, QDX25_06045, QDX25_07865, QDX25_08820, QDX25_10130.

[Modules complete in this genome]
* beta-Oxidation, acyl-CoA synthesis (M00086)
